Organism: Amphibacillus marinus. Proteins placed by automatic annotation (unreviewed entries).

Sub-pathway: prephenate from chorismate
Step 1 of 1: chorismate mutase (EC 5.4.99.5). Genes: SAMN04488134_10159 (A0A1H8GG58)
  chorismate = prephenate [RHEA:13897]

Pathway: prephenate biosynthesis (metabolic intermediate biosynthesis) in Amphibacillus marinus.
